Organism: Saccharum spontaneum
Source: MapMan bin assignment (PLAZA 5.0)

Genes assigned to this bin (12):
Sspon.05G0001600-1A, Sspon.05G0001600-1P, Sspon.05G0001600-2D, Sspon.05G0001600-2P, Sspon.05G0010550-2B, Sspon.05G0031520-1C, Sspon.05G0031520-1P, Sspon.05G0031520-2D, Sspon.05G0031530-1C, Sspon.05G0032730-1C, Sspon.05G0036910-3P, Sspon.05G0036920-1D

MapMan bin: Cell cycle organisation > mitosis and meiosis > chromosome segregation > kinetochore proteins > NDC80 outer kinetochore complex > component MUN/SPC24
Identifier: 13.3.2.3.2.4
Parent bin: Cell cycle organisation > mitosis and meiosis > chromosome segregation > kinetochore proteins > NDC80 outer kinetochore complex
